Gluconeogenesis in Alkalibacterium pelagium

Class: Carbohydrate biosynthesis. Proteins placed by automatic annotation (unreviewed entries).

Member: fructose-bisphosphatase (EC 3.1.3.11). Genes: fbp (SAMN04488099_10488, A0A1H7ICI3)
  beta-D-fructose 1,6-bisphosphate + H2O = beta-D-fructose 6-phosphate + phosphate [RHEA:11064]
Member: glucose-6-phosphate isomerase (EC 5.3.1.9). Genes: pgi (SAMN04488099_101333, A0A1H7FK14)
  alpha-D-glucose 6-phosphate = beta-D-fructose 6-phosphate [RHEA:11816]
Member: triose-phosphate isomerase (EC 5.3.1.1). Genes: tpiA (SAMN04488099_11242, A0A1H7MNR0)
  D-glyceraldehyde 3-phosphate = dihydroxyacetone phosphate [RHEA:18585]
